Pathway: Protein processing in endoplasmic reticulum - Chryseobacterium salivictor
KEGG pathway csal04141
Organism: Chryseobacterium salivictor (Prokaryotes > Bacteria > Bacteroidota > Chryseobacterium)
Derived from the reference map by orthology, which does not show that the pathway is active here.
Only part of this genome's gene assignments is listed here.
Class: Genetic Information Processing > Folding, sorting and degradation

The endoplasmic reticulum (ER) is a subcellular organelle where proteins are folded with the help of lumenal chaperones. Newly synthesized peptides enter the ER via the sec61 pore and are glycosylated. Correctly folded proteins are packaged into transport vesicles that shuttle them to the Golgi complex. Misfolded proteins are retained within the ER lumen in complex with molecular chaperones. Proteins that are terminally misfolded bind to BiP and are directed toward degradation through the proteasome in a process called ER-associated degradation (ERAD). Accumulation of misfolded proteins in the ER causes ER stress and activates a signaling pathway called the unfolded protein response (UPR). In certain severe situations, however, the protective mechanisms activated by the UPR are not sufficient to restore normal ER function and cells die by apoptosis.

Genes
htpG (NBC122_01148): molecular chaperone HtpG [K04079]
